Gluconeogenesis in Aestuariispira ectoiniformans SWCN16

Genome GCF_025136295.1 (Alphaproteobacteria); 3 of 6 orthologous groups present.

- PpsA, Phosphoenolpyruvate synthase/pyruvate phosphate dikinase (COG0574; EC 2.7.9.1;EC 2.7.9.2): IF205_RS02030 (WP_259781623.1, 847 aa), IF205_RS09005 (WP_259782959.1, 888 aa)
  pyruvate + phosphate + ATP = phosphoenolpyruvate + AMP + diphosphate + H(+); pyruvate + ATP + H2O = phosphoenolpyruvate + AMP + phosphate + 2 H(+)
- PckA, Phosphoenolpyruvate carboxykinase, ATP-dependent (COG1866; EC 4.1.1.49): IF205_RS00440 (WP_259781316.1, 531 aa)
  oxaloacetate + ATP = phosphoenolpyruvate + ADP + CO2
- SuhB, Archaeal fructose-1,6-bisphosphatase (COG0483; EC 3.1.3.11): IF205_RS08010 (WP_259782768.1, 266 aa), IF205_RS10985 (WP_259779411.1, 270 aa), IF205_RS13060 (WP_259779802.1, 268 aa), IF205_RS18545 (WP_259780842.1, 260 aa)
  beta-D-fructose 1,6-bisphosphate + H2O = beta-D-fructose 6-phosphate + phosphate
Not found in this genome: PckG (COG1274), Fbp (COG0158), FbpC (COG3855)
